Pathway: Steroid biosynthesis - Polyodon spathula (Mississippi paddlefish)
KEGG pathway pspa00100
Organism: Polyodon spathula (Mississippi paddlefish) (Eukaryotes > Animals > Fishes > other Actinopterygii)
The steps and any description are KEGG's general ones. This genome's genes are matched to them by orthology.
Class: Metabolism > Lipid metabolism

Cholesterol biosynthesis, FPP => cholesterol (module M00101, complete in this genome):
Step 1: trans,trans-Farnesyl diphosphate => Presqualene diphosphate. 2 trans,trans-Farnesyl diphosphate <=> Diphosphate + Presqualene diphosphate (R00702, EC 2.5.1.21). Catalysed by farnesyl-diphosphate farnesyltransferase: fdft1 (121315995).
Step 2: Presqualene diphosphate => Squalene. Presqualene diphosphate + NADPH + H+ <=> Diphosphate + Squalene + NADP+ (R02872, EC 2.5.1.21). Catalysed by farnesyl-diphosphate farnesyltransferase: fdft1.
Step 3: Squalene => (S)-2,3-Epoxysqualene. Squalene + Oxygen + [Reduced NADPH---hemoprotein reductase] <=> (S)-2,3-Epoxysqualene + [Oxidized NADPH---hemoprotein reductase] + H2O (R02874, EC 1.14.14.17). Catalysed by squalene monooxygenase: sqlea (121313129).
Step 4: (S)-2,3-Epoxysqualene <=> Lanosterol (R03199, EC 5.4.99.7). Catalysed by lanosterol synthase: lss (121323023).
Step 5: Lanosterol => 4,4-Dimethyl-5alpha-cholesta-8,14,24-trien-3beta-ol. Lanosterol + 3 [Reduced NADPH---hemoprotein reductase] + 3 Oxygen <=> 4,4-Dimethyl-5alpha-cholesta-8,14,24-trien-3beta-ol + Formate + 3 [Oxidized NADPH---hemoprotein reductase] + 4 H2O (R05640, EC 1.14.14.154). Catalysed by sterol 14alpha-demethylase: cyp51a1 (121315018).
Step 6: 4,4-Dimethyl-5alpha-cholesta-8,14,24-trien-3beta-ol => 14-Demethyllanosterol. 14-Demethyllanosterol + NADP+ <=> 4,4-Dimethyl-5alpha-cholesta-8,14,24-trien-3beta-ol + NADPH + H+ (R05639, EC 1.3.1.70). Catalysed by Delta14-sterol reductase: tm7sf2 (121310134); Delta14-sterol reductase (lamin-B receptor): lbr (121317139).
Step 7: 14-Demethyllanosterol => 4alpha-Methylzymosterol-4-carboxylate. 14-Demethyllanosterol + 6 Ferrocytochrome b5 + 3 Oxygen + 6 H+ <=> 4alpha-Methylzymosterol-4-carboxylate + 6 Ferricytochrome b5 + 4 H2O (R07509, EC 1.14.18.9). Catalysed by methylsterol monooxygenase: msmo1 (121295371).
Step 8: 4alpha-Methylzymosterol-4-carboxylate => 3-Keto-4-methylzymosterol. 4alpha-Methylzymosterol-4-carboxylate + NADP+ <=> 3-Keto-4-methylzymosterol + NADPH + H+ + CO2 (R07494, EC 1.1.1.170). Catalysed by sterol-4alpha-carboxylate 3-dehydrogenase (decarboxylating): 121295893, nsdhl (121318722).
Step 9: 3-Keto-4-methylzymosterol => 4alpha-Methylzymosterol. 3-Keto-4-methylzymosterol + NADPH + H+ <=> 4alpha-Methylzymosterol + NADP+ (R07495, EC 1.1.1.270). Catalysed by 17beta-estradiol 17-dehydrogenase / 3beta-hydroxysteroid 3-dehydrogenase: 121327382.
Step 10: 4alpha-Methylzymosterol => 4alpha-Carboxy-5alpha-cholesta-8,24-dien-3beta-ol. 4alpha-Methylzymosterol + 6 Ferrocytochrome b5 + 3 Oxygen + 6 H+ <=> 4alpha-Carboxy-5alpha-cholesta-8,24-dien-3beta-ol + 6 Ferricytochrome b5 + 4 H2O (R12403, EC 1.14.18.9). Catalysed by methylsterol monooxygenase: msmo1.
Step 11: 4alpha-Carboxy-5alpha-cholesta-8,24-dien-3beta-ol => Zymosterone. 4alpha-Carboxy-5alpha-cholesta-8,24-dien-3beta-ol + NADP+ <=> Zymosterone + NADPH + H+ + CO2 (R12404, EC 1.1.1.170). Catalysed by sterol-4alpha-carboxylate 3-dehydrogenase (decarboxylating): 121295893, nsdhl.
Step 12: Zymosterone => Zymosterol. Zymosterone + NADPH + H+ <=> Zymosterol + NADP+ (R12405, EC 1.1.1.270). Catalysed by 17beta-estradiol 17-dehydrogenase / 3beta-hydroxysteroid 3-dehydrogenase: 121327382.
Step 13: Zymosterol <=> 5alpha-Cholest-8-en-3beta-ol. Zymosterol + NADPH + H+ <=> 5alpha-Cholest-8-en-3beta-ol + NADP+ (R07498, EC 1.3.1.72). Catalysed by Delta24-sterol reductase: dhcr24 (121327340), 121330796.
Step 14: 5alpha-Cholest-8-en-3beta-ol => Lathosterol. Lathosterol <=> 5alpha-Cholest-8-en-3beta-ol (R03353, EC 5.3.3.5). Catalysed by cholestenol Delta-isomerase: 121307802.
Step 15: Lathosterol => 7-Dehydrocholesterol. Lathosterol + 2 Ferrocytochrome b5 + Oxygen + 2 H+ <=> 7-Dehydrocholesterol + 2 Ferricytochrome b5 + 2 H2O (R07215, EC 1.14.19.20). Catalysed by Delta7-sterol 5-desaturase: sc5d (121303985).
Step 16: 7-Dehydrocholesterol => Cholesterol. Cholesterol + NAD+ <=> 7-Dehydrocholesterol + NADH + H+ (R01451, EC 1.3.1.21). Catalysed by 7-dehydrocholesterol reductase: 121294271, 121330286. Alternatively: Cholesterol + NADP+ <=> 7-Dehydrocholesterol + NADPH + H+ (R01456, EC 1.3.1.21). Catalysed by 7-dehydrocholesterol reductase: 121294271, 121330286.

Cholecalciferol biosynthesis (module M00103, complete in this genome):
Step 1: 7-Dehydrocholesterol => Vitamin D3. 7-Dehydrocholesterol + hn <=> Vitamin D3 (R03311). Non-enzymatic.
Step 2: Vitamin D3 => Calcidiol. Calcidiol + [Oxidized NADPH---hemoprotein reductase] + H2O <=> Vitamin D3 + [Reduced NADPH---hemoprotein reductase] + Oxygen (R03611, EC 1.14.14.24). Catalysed by vitamin D 25-hydroxylase: cyp2r1 (121294963).
Step 3: Calcidiol => Calcitriol. Calcidiol + 2 Reduced adrenal ferredoxin + 2 H+ + Oxygen <=> Calcitriol + Oxidized adrenal ferredoxin + H2O (R03610, EC 1.14.15.18). Catalysed by calcidiol 1-monooxygenase (25-hydroxyvitamin D3 1alpha-hydroxylase): cyp27b1 (121308962).

Further reactions:
- Obtusifoliol => 4alpha-Methyl-5alpha-ergosta-8,14,24(28)-trien-3beta-ol. Obtusifoliol + 3 [Reduced NADPH---hemoprotein reductase] + 3 Oxygen <=> 4alpha-Methyl-5alpha-ergosta-8,14,24(28)-trien-3beta-ol + Formate + 3 [Oxidized NADPH---hemoprotein reductase] + 4 H2O (R05731, EC 1.14.14.154). Catalysed by sterol 14alpha-demethylase: cyp51a1.
- 4alpha-Methyl-5alpha-ergosta-8,14,24(28)-trien-3beta-ol => 4alpha-Methylfecosterol. 4alpha-Methyl-5alpha-ergosta-8,14,24(28)-trien-3beta-ol + NADPH + H+ <=> 4alpha-Methylfecosterol + NADP+ (R07483, EC 1.3.1.70). Catalysed by Delta14-sterol reductase: tm7sf2.
- 4alpha-Methylfecosterol <=> 24-Methylenelophenol (R07484, EC 5.3.3.5). Catalysed by cholestenol Delta-isomerase: 121307802.
- Delta7-Avenasterol => 5-Dehydroavenasterol. Delta7-Avenasterol + 2 Ferrocytochrome b5 + Oxygen + 2 H+ <=> 5-Dehydroavenasterol + 2 Ferricytochrome b5 + 2 H2O (R07486, EC 1.14.19.20). Catalysed by Delta7-sterol 5-desaturase: sc5d.
- 5-Dehydroavenasterol <=> Isofucosterol (R07487, EC 1.3.1.21). Catalysed by 7-dehydrocholesterol reductase: 121294271, 121330286.
- Isofucosterol => beta-Sitosterol. Isofucosterol + NADPH + H+ <=> beta-Sitosterol + NADP+ (R07488, EC 1.3.1.-). Catalysed by Delta24-sterol reductase: dhcr24, 121330796.
- Episterol => 5-Dehydroepisterol. Episterol + 2 Ferrocytochrome b5 + Oxygen + 2 H+ <=> 5-Dehydroepisterol + 2 Ferricytochrome b5 + 2 H2O (R07491, EC 1.14.19.20). Catalysed by Delta7-sterol 5-desaturase: sc5d.
- 5-Dehydroepisterol <=> 24-Methylenecholesterol (R07492, EC 1.3.1.21). Catalysed by 7-dehydrocholesterol reductase: 121294271, 121330286.
- 24-Methylenecholesterol => Campesterol. 24-Methylenecholesterol + NADPH + H+ <=> Campesterol + NADP+ (R07493, EC 1.3.1.-). Catalysed by Delta24-sterol reductase: dhcr24, 121330796.
- Episterol => 5,7,24(28)-Ergostatrienol. Episterol + 2 Ferrocytochrome b5 + Oxygen + 2 H+ <=> 5,7,24(28)-Ergostatrienol + 2 Ferricytochrome b5 + 2 H2O (R07505). Catalysed by Delta7-sterol 5-desaturase: sc5d.
- 24-Methylenecholesterol => 24-epi-Campesterol. 24-Methylenecholesterol + NADPH + H+ <=> 24-epi-Campesterol + NADP+ (R11096, EC 1.3.1.-). Catalysed by Delta24-sterol reductase: dhcr24, 121330796.
- Lanosterol <=> 24,25-Dihydrolanosterol. Lanosterol + NADPH + H+ <=> 24,25-Dihydrolanosterol + NADP+ (R03689, EC 1.3.1.72). Catalysed by Delta24-sterol reductase: dhcr24, 121330796.
- Lanosterol => 4,4-Dimethyl-5alpha-cholesta-8,14,24-trien-3beta-ol. Lanosterol + 6 Reduced ferredoxin + 6 H+ + 3 Oxygen <=> 4,4-Dimethyl-5alpha-cholesta-8,14,24-trien-3beta-ol + Formate + 6 Oxidized ferredoxin + 4 H2O (R12323, EC 1.14.15.36). Catalysed by sterol 14alpha-demethylase: cyp51a1.
- 14-Demethyllanosterol <=> 4,4-Dimethyl-5alpha-cholesta-8-en-3beta-ol. 14-Demethyllanosterol + NADPH + H+ <=> 4,4-Dimethyl-5alpha-cholesta-8-en-3beta-ol + NADP+ (R07499, EC 1.3.1.72). Catalysed by Delta24-sterol reductase: dhcr24, 121330796.
- Zymosterol <=> 5alpha-Cholesta-7,24-dien-3beta-ol (R04804, EC 5.3.3.5). Catalysed by cholestenol Delta-isomerase: 121307802.
- 7-Dehydrodesmosterol <=> 7-Dehydrocholesterol. 7-Dehydrodesmosterol + NADPH + H+ <=> 7-Dehydrocholesterol + NADP+ (R07507, EC 1.3.1.72). Catalysed by Delta24-sterol reductase: dhcr24, 121330796.
- Lathosterol <=> 5alpha-Cholesta-7,24-dien-3beta-ol. Lathosterol + NADP+ <=> 5alpha-Cholesta-7,24-dien-3beta-ol + NADPH + H+ (R05703, EC 1.3.1.72). Catalysed by Delta24-sterol reductase: dhcr24, 121330796.
- Cholesterol <=> Desmosterol. Cholesterol + NADP+ <=> Desmosterol + H+ + NADPH (R01457, EC 1.3.1.72). Catalysed by Delta24-sterol reductase: dhcr24, 121330796.
- Cholesterol <=> Cholesterol ester. Acyl-CoA + Cholesterol <=> CoA + Cholesterol ester (R01461, EC 2.3.1.26). Catalysed by sterol O-acyltransferase: 121308925, soat1 (121330530).
- Cholesterol ester => Cholesterol. Cholesterol ester + H2O <=> Cholesterol + Fatty acid (R01462, EC 3.1.1.13). Catalysed by lysosomal acid lipase/cholesteryl ester hydrolase: 121326073, 121321984; bile salt-stimulated lipase: cel.2 (121309691).
- Calcidiol => Secalciferol. Calcidiol + 2 Reduced adrenal ferredoxin + 2 H+ + Oxygen <=> Secalciferol + 2 Oxidized adrenal ferredoxin + H2O (R09516, EC 1.14.15.16). Catalysed by vitamin D3 24-hydroxylase: 121297804, 121319232.
- Calcitriol => Calcitetrol. Calcitriol + 2 Reduced adrenal ferredoxin + 2 H+ + Oxygen <=> Calcitetrol + 2 Oxidized adrenal ferredoxin + H2O (R09515, EC 1.14.15.16). Catalysed by vitamin D3 24-hydroxylase: 121297804, 121319232.

Compounds on the reference map, across all species:
Cholesterol; trans,trans-Farnesyl diphosphate; Squalene; (S)-2,3-Epoxysqualene; 7-Dehydrocholesterol; Lathosterol; Calcidiol; Calcitriol; Ergosterol; Lanosterol; beta-Sitosterol; Campesterol; Desmosterol; Cycloartenol; Obtusifoliol; Cycloeucalenol; Cholesterol ester; Presqualene diphosphate; 5alpha-Cholest-8-en-3beta-ol; Fecosterol; 4alpha-Methylzymosterol; 7-Dehydrodesmosterol; 14-Demethyllanosterol; 24,25-Dihydrolanosterol; Zymosterol; 5alpha-Cholesta-7,24-dien-3beta-ol; Ergosta-5,7,22,24(28)-tetraen-3beta-ol; Vitamin D2; Stigmasterol; Vitamin D3; Secalciferol; Brassicasterol; Isofucosterol; 24-Methylidenecycloartanol; 4,4-Dimethyl-5alpha-cholesta-8,14,24-trien-3beta-ol; 4alpha-Methyl-5alpha-ergosta-8,14,24(28)-trien-3beta-ol; 24-Methylenelophenol; 24-Ethylidenelophenol; 4alpha-Methylfecosterol; Episterol; 5-Dehydroepisterol; 24-Methylenecholesterol; Delta7-Avenasterol; 5-Dehydroavenasterol; 4alpha-Methylzymosterol-4-carboxylate; 3-Keto-4-methylzymosterol; 4,4-Dimethyl-5alpha-cholesta-8-en-3beta-ol; Calcitetrol; 24-epi-Campesterol; 4alpha-Carboxy-5alpha-cholesta-8,24-dien-3beta-ol; 3beta-Hydroxy-4beta,14alpha-dimethyl-9beta,19-cyclo-5alpha-ergost-24(24(1))-en-4alpha-carboxylate; 3beta-Hydroxyergosta-7,24(24(1))-dien-4alpha-carboxylate; 4alpha-Carboxy-stigmasta-7,24(24(1))-dien-3beta-ol; Cycloeucalenone; Episterone; Avenastenone; Zymosterone

Modules complete in this genome:
- Cholecalciferol biosynthesis (M00103)
- Cholesterol biosynthesis, FPP => cholesterol (M00101)

Related pathways:
- Primary bile acid biosynthesis; Steroid hormone biosynthesis; Terpenoid backbone biosynthesis
